cholesterol degradation to androstenedione II (cholesterol dehydrogenase) in Oribacterium sp. NK2B42
Subsystem of Oribacterium_sp._NK2B42_[OrispNK2B42_FD]-draft (thh32/MiMiC2), a genome-scale metabolic model of Oribacterium sp. NK2B42. It holds 37 reactions and 4 genes.

- NAD + (S)-3-Hydroxybutyryl-CoA <=> H+ + NADH + Acetoacetyl-CoA in the cytosol. (S)-3-Hydroxybutanoyl-CoA:NAD+ oxidoreductase (EC 1.1.1.35), encoded by scaffold00002_26389_27306.
- NAD + (S)-3-Hydroxyhexadecanoyl-CoA <=> H+ + NADH + 3-Oxopalmitoyl-CoA in the cytosol. (S)-3-Hydroxyhexadecanoyl-CoA:NAD+ oxidoreductase (EC 1.1.1.35), encoded by scaffold00002_26389_27306.
- Acetyl-CoA + Myristoyl-CoA <=> CoA + 3-Oxopalmitoyl-CoA in the cytosol. myristoyl-CoA:acetylCoA C-myristoyltransferase (EC 2.3.1.16), encoded by scaffold00035_1655_468.
- NAD + (S)-3-Hydroxydodecanoyl-CoA <=> H+ + NADH + 3-Oxododecanoyl-CoA in the cytosol. (S)-3-Hydroxydodecanoyl-CoA:NAD+ oxidoreductase (EC 1.1.1.35), encoded by scaffold00002_26389_27306.
- Acetyl-CoA + Decanoyl-CoA <=> CoA + 3-Oxododecanoyl-CoA in the cytosol. Decanoyl-CoA:acetyl-CoA C-acyltransferase (EC 2.3.1.16), encoded by scaffold00035_1655_468.
- NAD + (S)-Hydroxydecanoyl-CoA <=> H+ + NADH + 3-Oxodecanoyl-CoA in the cytosol. (S)-Hydroxydecanoyl-CoA:NAD+ oxidoreductase (EC 1.1.1.35), encoded by scaffold00002_26389_27306.
- Acetyl-CoA + Octanoyl-CoA <=> CoA + 3-Oxodecanoyl-CoA in the cytosol. Octanoyl-CoA:acetyl-CoA C-acyltransferase (EC 2.3.1.16), encoded by scaffold00035_1655_468.
- NAD + (S)-Hydroxyoctanoyl-CoA <=> H+ + NADH + 3-Oxooctanoyl-CoA in the cytosol. (S)-Hydroxyoctanoyl-CoA:NAD+ oxidoreductase (EC 1.1.1.35), encoded by scaffold00002_26389_27306.
- Acetyl-CoA + Hexanoyl-CoA <=> CoA + 3-Oxooctanoyl-CoA in the cytosol. Hexanoyl-CoA:acetyl-CoA C-acyltransferase (EC 2.3.1.16), encoded by scaffold00035_1655_468.
- NAD + (S)-Hydroxyhexanoyl-CoA <=> H+ + NADH + 3-Oxohexanoyl-CoA in the cytosol. (S)-Hydroxyhexanoyl-CoA:NAD+ oxidoreductase (EC 1.1.1.35), encoded by scaffold00002_26389_27306.
- Acetyl-CoA + Butyryl-CoA <=> CoA + 3-Oxohexanoyl-CoA in the cytosol. butanoyl-CoA:acetyl-CoA C-butanoyltransferase (EC 2.3.1.16), encoded by scaffold00035_1655_498.
- NAD + 3alpha,7alpha,24-Trihydroxy-5beta-cholestanoyl-CoA <=> H+ + NADH + 3alpha,7alpha-Dihydroxy-5beta-24-oxocholestanoyl-CoA in the cytosol. 3alpha,7alpha,24-trihydroxy-5beta-cholestanoyl-CoA:NAD+ oxidoreductase (EC 1.1.1.35), encoded by scaffold00002_26389_27306.
- CoA + 3alpha,7alpha-Dihydroxy-5beta-24-oxocholestanoyl-CoA => Propionyl-CoA + Chenodeoxyglycocholoyl-CoA in the cytosol. acetyl-CoA C-acyltransferase, putative / 3-ketoacyl-CoA thiolase, putative (EC 2.3.1.16), encoded by scaffold00035_1655_468.
- Acetyl-CoA + Propionyl-CoA <=> CoA + 2-Methylacetoacetyl-CoA in the cytosol. acetyl-CoA:propanoyl-CoA 2-C-acetyltransferase (EC 2.3.1.16), encoded by scaffold00035_1655_468.
- NAD + 3alpha,7alpha,12alpha,24-Tetrahydroxy-5beta-cholestanoyl-CoA <=> H+ + NADH + 3alpha,7alpha,12alpha-Trihydroxy-5beta-24-oxocholestanoyl-CoA in the cytosol. 3alpha,7alpha,12alpha,24-tetrahydroxy-5beta-cholestanoyl-CoA:NAD+ oxidoreductase (EC 1.1.1.35), encoded by scaffold00002_26389_27306.
- NAD + (24R,25R)-3alpha,7alpha,12alpha,24-Tetrahydroxy-5beta-cholestan-26- oyl-CoA <=> H+ + NADH + 3alpha,7alpha,12alpha-Trihydroxy-5beta-24-oxocholestanoyl-CoA in the cytosol. 3alpha,7alpha,12alpha,24-tetrahydroxy-5beta-cholestanoyl-CoA:NAD+ oxidoreductase (EC 1.1.1.35), encoded by scaffold00002_26389_27306.
- CoA + Benzoyl acetyl-CoA <=> H+ + Acetyl-CoA + Benzoyl-CoA in the cytosol. rxn03796 (EC 2.3.1.16), encoded by scaffold00035_1655_468.
- Acetyl-CoA + Acyl-CoA <=> CoA + 3-Oxoacyl-CoA in the cytosol. Acyl-CoA:acetyl-CoA C-acyltransferase (EC 2.3.1.16), encoded by scaffold00035_1655_468.
- NAD + (S)-3-Hydroxyacyl-CoA <=> H+ + NADH + 3-Oxoacyl-CoA in the cytosol. (3S)-3-Hydroxyacyl-CoA:NAD+ oxidoreductase (EC 1.1.1.35), encoded by scaffold00002_26389_27306.
- Acetyl-CoA + Lauroyl-CoA <=> CoA + 3-Oxotetradecanoyl-CoA in the cytosol. Lauroyl-CoA:acetyl-CoA C-acyltransferase (EC 2.3.1.16), encoded by scaffold00035_1655_468.
- H+ + NADH + 3-Oxotetradecanoyl-CoA => NAD + (S)-3-Hydroxytetradecanoyl-CoA in the cytosol. (S)-3-Hydroxytetradecanoyl-CoA:NAD+ oxidoreductase (EC 1.1.1.35), encoded by scaffold00002_26389_27306.
- Acetyl-CoA + OPC6-CoA <=> CoA + 3-Oxo-OPC8-CoA in the cytosol. rxn07681 (EC 2.3.1.16), encoded by scaffold00035_1655_468.
- NAD + 3-Hydroxy-OPC8-CoA <=> H+ + NADH + 3-Oxo-OPC8-CoA in the cytosol. rxn07680 (EC 1.1.1.35), encoded by scaffold00002_26389_27306.
- Acetyl-CoA + OPC4-CoA <=> CoA + 3-Oxo-OPC6-CoA in the cytosol. rxn07685 (EC 2.3.1.16), encoded by scaffold00035_1655_468.
- NAD + 3-Hydroxy-OPC6-CoA <=> H+ + NADH + 3-Oxo-OPC6-CoA in the cytosol. rxn07684 (EC 1.1.1.35), encoded by scaffold00002_26389_27306.
- Acetyl-CoA + (+)-7-Isojasmonic acid CoA <=> CoA + 3-Oxo-OPC4-CoA in the cytosol. rxn07689 (EC 2.3.1.16), encoded by scaffold00035_1655_468.
- NAD + 3-Hydroxy-OPC4-CoA <=> H+ + NADH + 3-Oxo-OPC4-CoA in the cytosol. rxn07688 (EC 1.1.1.35), encoded by scaffold00002_26389_27306.
- Acetyl-CoA + (4Z,7Z,10Z,13Z,16Z,19Z)-Docosahexaenoyl-CoA <=> CoA + (6Z,9Z,12Z,15Z,18Z,21Z)-3-Oxotetracosahexa-6,9,12,15,18,21-enoyl-CoA in the cytosol. rxn07727 (EC 2.3.1.16), encoded by scaffold00035_1655_468.
- Acetyl-CoA + (4Z,7Z,10Z,13Z,16Z)-Docosapentaenoyl-CoA <=> CoA + (6Z,9Z,12Z,15Z,18Z)-3-Oxotetracosapenta-6,9,12,15,18-enoyl-CoA in the cytosol. rxn07743 (EC 2.3.1.16), encoded by scaffold00035_1655_468.
- CoA + 7-Methyl-3-oxo-6-octenoyl-CoA <=> Acetyl-CoA + 5-Methylhex-4-enoyl-CoA in the cytosol. 7-methyl-3-oxo-6-octenoyl-CoA:acetyl-CoA C-acyltransferase (EC 2.3.1.16), encoded by scaffold00035_1655_468.
- CoA + 5-Methyl-3-oxo-4-hexenoyl-CoA <=> H+ + Acetyl-CoA + Dimethylacryloyl-CoA in the cytosol. 3-methylcrotonyl-CoA:acetyl-CoA C-acyltransferase (EC 2.3.1.16), encoded by scaffold00035_1655_468.
- NAD + (Hydroxymethylphenyl)succinyl-CoA <=> H+ + NADH + Benzoylsuccinyl-CoA in the cytosol. (3S)-3-Hydroxyacyl-CoA:NAD+ oxidoreductase (EC 1.1.1.35), encoded by scaffold00002_26389_27306.
- H+ + NADH + 3-Oxoadipyl-CoA => NAD + (3S)-3-Hydroxyadipyl-CoA in the cytosol. (S)-3-hydroxyacyl-CoA:NAD+ oxidoreductase (EC 1.1.1.157), encoded by scaffold00002_26389_27306 or scaffold00061_8722_7895.
- NAD + 3-Hydroxy-5-methylhex-4-enoyl-CoA <=> H+ + NADH + 5-Methyl-3-oxo-4-hexenoyl-CoA in the cytosol. 3-hydroxy-5-methylhex-4-enoyl-CoA:NAD+ oxidoreductase (EC 1.1.1.35), encoded by scaffold00002_26389_27306.
- NAD + (S)-3-Hydroxyoctadecanoyl-CoA => H+ + NADH + 3-Oxostearoyl-CoA in the cytosol. 3-hydroxyacyl-CoA dehydrogenase (3-oxooctadecanoyl-CoA) (EC 1.1.1.35), encoded by scaffold00002_26389_27306.
- CoA + 3-Oxostearoyl-CoA => H+ + Acetyl-CoA + Palmitoyl-CoA in the cytosol. 3-ketoacyl-CoA thiolase (EC 2.3.1.16), encoded by scaffold00035_1655_468.
- NAD + (2R)-3-hydroxy-2-methylpropanoate <=> H+ + NADH + (2S)-2-methyl-3-oxopropanoate in the cytosol. 3-Hydroxy-2-methylpropanoate:NAD+ oxidoreductase (EC 1.1.1.35), encoded by scaffold00002_26389_27306.

Genes: scaffold00035_1655_468, scaffold00035_1655_498, scaffold00002_26389_27306, scaffold00061_8722_7895